Organism: Coprinellus micaceus. Proteins placed by automatic annotation (unreviewed entries).

Sub-pathway: phosphatidylethanolamine from CDP-diacylglycerol
Step 2 of 2: phosphatidylserine decarboxylase (EC 4.1.1.65). Genes: PSD1 (FA13DRAFT_1865292, A0A4Y7T554)
  a 1,2-diacyl-sn-glycero-3-phospho-L-serine + H(+) = a 1,2-diacyl-sn-glycero-3-phosphoethanolamine + CO2 [RHEA:20828]

Pathway: phosphatidylethanolamine biosynthesis (phospholipid metabolism) in Coprinellus micaceus.
